MapMan bin: RNA processing > RNA export > TREX-2 ribonucleoparticle (RNP) trafficking complex > component PCID2/Thp1
Species: Oryza sativa Japonica Group
Database: MapMan bin assignment (MapMan store resource 541)
Identifier: 16.3.3.2
Parent bin: RNA processing > RNA export > TREX-2 ribonucleoparticle (RNP) trafficking complex

Genes assigned to this bin (1):
- LOC4346949 (enhanced ethylene response protein 5)
